# Streptomycin biosynthesis - Cellulomonas palmilytica
KEGG pathway cpal00521
Organism: Cellulomonas palmilytica (Prokaryotes > Bacteria > Actinomycetota > Cellulomonas)
Projected from a reference pathway through KEGG orthologs, so not all of it need apply to this organism.
Class: Metabolism > Biosynthesis of other secondary metabolites

Streptomycin is an aminocyclitol-aminoglycoside antibiotic produced by Streptomyces griseus. Streptomycin consists of aminocyclitol (streptidine), 6-deoxyhexose (streptose), and N-methyl-L-glucosamine moieties, which are formed by independent biosynthetic pathways. All of the moieties are derived from D-glucose. The streptidine moiety is synthesized via myo-inositol, which is then oxidized at C-1 and transaminated to give scyllo-inosamine. After phosphorylation, the compound is transamidinated by arginine. The same procedure is repeated at the C-3 position. The streptose moiety is made from D-glucose via a dTDP-glucose pathway. The exact biosynthetic route for the N-methyl-L-glucosamine moiety is unknown, though the biosynthetic gene cluster have been proposed.

## dTDP-L-Rha biosynthesis, Glc-1P => dTDP-L-Rha (module M00793, complete in this genome)
(1) D-Glucose 1-phosphate => dTDP-glucose. dTTP + D-Glucose 1-phosphate <=> Diphosphate + dTDP-glucose (R02328, EC 2.7.7.24). Catalysed by glucose-1-phosphate thymidylyltransferase: rfbA (F1D97_06060).
(2) dTDP-glucose => dTDP-4-oxo-6-deoxy-D-glucose. dTDP-glucose <=> dTDP-4-oxo-6-deoxy-D-glucose + H2O (R06513, EC 4.2.1.46). Catalysed by dTDP-glucose 4,6-dehydratase: rfbB (F1D97_06040).
(3) dTDP-4-oxo-6-deoxy-D-glucose <=> dTDP-4-dehydro-beta-L-rhamnose (R06514, EC 5.1.3.13). Catalysed by dTDP-4-dehydrorhamnose 3,5-epimerase: F1D97_06050.
(4) dTDP-4-dehydro-beta-L-rhamnose => dTDP-L-rhamnose. dTDP-L-rhamnose + NADP+ <=> dTDP-4-dehydro-beta-L-rhamnose + NADPH + H+ (R02777, EC 1.1.1.133). Catalysed by dTDP-4-dehydrorhamnose reductase: rfbD (F1D97_06045).

## Further reactions
- D-Glucose 1-phosphate <=> D-Glucose 6-phosphate (R08639, EC 5.4.2.2). Catalysed by phosphoglucomutase: F1D97_04540.
- D-Glucose 6-phosphate <=> 1D-myo-Inositol 3-phosphate (R07324, EC 5.5.1.4). Catalysed by myo-inositol-1-phosphate synthase: F1D97_03445.
- 1D-myo-Inositol 3-phosphate => myo-Inositol. 1D-myo-Inositol 3-phosphate + H2O <=> myo-Inositol + Orthophosphate (R01187, EC 3.1.3.25). Catalysed by myo-inositol-1(or 4)-monophosphatase: F1D97_12660.
- D-Glucose => D-Glucose 6-phosphate. ATP + D-Glucose <=> ADP + D-Glucose 6-phosphate (R00299, EC 2.7.1.2). Catalysed by glucokinase: F1D97_04440, F1D97_08960, F1D97_12785.

## Compounds on the reference map, across all species
D-Glucose; D-Glucose 6-phosphate; D-Glucose 1-phosphate; myo-Inositol; Streptomycin; dTDP-4-dehydro-beta-L-rhamnose; 2,4,6/3,5-Pentahydroxycyclohexanone; dTDP-glucose; Streptidine 6-phosphate; Streptomycin 6-phosphate; 1-Amino-1-deoxy-scyllo-inositol; Dihydrostreptomycin 6-phosphate; 1-Amino-1-deoxy-scyllo-inositol 4-phosphate; 1-Guanidino-1-deoxy-scyllo-inositol 4-phosphate; 1D-1-Guanidino-3-amino-1,3-dideoxy-scyllo-inositol; dTDP-L-rhamnose; dTDP-L-dihydrostreptose; 1D-myo-Inositol 3-phosphate; 1-Guanidino-1-deoxy-scyllo-inositol; 1D-1-Guanidino-1-deoxy-3-dehydro-scyllo-inositol; O-(1->4)-alpha-L-Dihydrostreptosyl-streptidine 6-phosphate; NDP-N-methyl-L-glucosamine; N1-Amidinostreptamine 6-phosphate; dTDP-4-oxo-6-deoxy-D-glucose

## Modules complete in this genome
- dTDP-L-Rha biosynthesis, Glc-1P => dTDP-L-Rha (M00793)

## Related pathways
- Polyketide sugar unit biosynthesis
